# Predicted complex FAM9A-NAP1L3
Organism: Homo sapiens
Complex Portal accession: CPX-15915

Components:
- FAM9A (Protein FAM9A, UniProt Q8IZU1)
- NAP1L3 (Nucleosome assembly protein 1-like 3, UniProt Q99457)

hu.MAP: huMAP3_00589.1
Evidence: machine learning method evidence used in automatic assertion (ECO:0008004)